# LOC101493650 targets

Organism: Cicer arietinum
Source: PlantRegMap
Method: promoter scan with the factor's binding motif, no further support

Genes with the motif in their promoter (128):
LOC101501720, LOC105852452, LOC101490549, LOC101490391, LOC101502737, LOC101500106, LOC101505009, LOC101507752, LOC101496873, LOC101503134, LOC101506310, LOC101493510, LOC101491629, LOC101501137, LOC101511983, LOC101493872, LOC101499002, LOC105852101, LOC105852102, LOC101490621, LOC101509170, LOC101491907, LOC105853028, LOC101500335, LOC101511521,
LOC101490094, LOC101510409, LOC101506151, LOC101495370, LOC101499184, LOC101497426, LOC101505137, LOC105851338, LOC105851099, LOC105851305, LOC101503571, LOC101498128, LOC101489637, LOC101514911, LOC101504284, LOC101490911, LOC105852424, UGT78K5, LOC101506132, LOC101489482, LOC101499138, LOC101511568, LOC101509105, LOC101507823, LOC101504382,
LOC105852381, LOC101514689, LOC101504249, LOC101505199, LOC101511312, LOC101515457, LOC101492394, LOC105851555, LOC101511634, LOC101511122, LOC101510237, LOC101501214, LOC101502905, LOC101510143, LOC101498969, LOC101495290, LOC101490368, LOC105852323, LOC105851635, LOC101502892, LOC105852217, LOC101491638, LOC101488563, LOC101494283, LOC101495326,
LOC101499830, LOC101513645, LOC105851740, LOC101508451, LOC101501552, LOC105852099, LOC101500111, LOC105851590, LOC101499056, LOC101490304, LOC101492734, LOC101502105, LOC101493796, LOC101490210, LOC101494627, LOC101511004, LOC101514139, LOC101491582, LOC101499513, LOC101508049, LOC101496151, LOC101492369, LOC101512687, LOC101501888, LOC101513038,
LOC101489189, LOC101507784, LOC101490408, LOC101490921, LOC101514354, LOC101507391, LOC101502682, LOC101510911, LOC101505524, LOC101499937, LOC101499702, LOC101507628, LOC101500546, LOC101503448, LOC101498760, LOC101502932, LOC101492826, LOC101510678, LOC101500096, LOC101505056, LOC101513066, LOC101505692, LOC101501668, LOC101501318, LOC101506393,
LOC105852206, LOC101492999, LOC101500391
